Organism: Carboxydothermus hydrogenoformans Z-2901, genome GCF_000012865.1 (Clostridia); 18 of 23 orthologous groups of one pathway present.

- AroGA, 3-deoxy-D-arabino-heptulosonate 7-phosphate (DAHP) synthase (COG2876; EC 2.5.1.54): CHY_RS02140 (WP_011343409.1, 336 aa), CHY_RS04780 (WP_049752075.1, 265 aa), CHY_RS07415 (WP_226986750.1, 257 aa), CHY_RS08975 (WP_011344822.1, 267 aa)
- AroB, 3-dehydroquinate synthetase (COG0337; EC 4.2.3.4): CHY_RS02820 (WP_011343561.1, 529 aa)
- AroQ, 3-dehydroquinate dehydratase (COG0757; EC 4.2.1.10): CHY_RS08730 (WP_011344768.1, 154 aa)
- AroE, Shikimate 5-dehydrogenase (COG0169; EC 1.1.1.25): CHY_RS02790 (WP_041537623.1, 282 aa)
- AroK, Shikimate kinase (COG0703; EC 2.7.1.71): CHY_RS02820 (WP_011343561.1, 529 aa)
- AroA, 5-enolpyruvylshikimate-3-phosphate synthase (COG0128; EC 2.5.1.19): CHY_RS08965 (WP_011344820.1, 428 aa)
- AroC, Chorismate synthase (COG0082; EC 4.2.3.5): CHY_RS02795 (WP_011343556.1, 384 aa)
- AroH, Chorismate mutase AroH (COG4401; EC 5.4.99.5): CHY_RS02130 (WP_034541417.1, 118 aa), CHY_RS08985 (WP_226986702.1, 119 aa)
- PheA2, Prephenate dehydratase (COG0077; EC 4.2.1.51): CHY_RS04785 (WP_041537661.1, 178 aa)
- TyrA, Prephenate dehydrogenase (COG0287; EC 1.3.1.12): CHY_RS02135 (WP_049752049.1, 361 aa)
- TrpE, Anthranilate/para-aminobenzoate synthases component I (COG0147): CHY_RS04820 (WP_011343968.1, 453 aa), CHY_RS07410 (WP_011344491.1, 487 aa)
- PabA, Anthranilate/para-aminobenzoate synthase component II (glutamine amidotransferase) (COG0512): CHY_RS07405 (WP_011344490.1, 189 aa), CHY_RS08980 (WP_011344823.1, 191 aa)
- TrpD, Anthranilate phosphoribosyltransferase glycosyltransferase domain (COG0547; EC 2.4.2.18): CHY_RS07400 (WP_226986749.1, 339 aa)
- TrpF, Phosphoribosylanthranilate isomerase (COG0135; EC 5.3.1.24): CHY_RS07390 (WP_011344487.1, 220 aa)
- TrpC, Indole-3-glycerol phosphate synthase (COG0134; EC 4.1.1.48): CHY_RS07395 (WP_011344488.1, 264 aa)
- TrpA, Tryptophan synthase alpha chain (COG0159; EC 4.2.1.20): CHY_RS07380 (WP_011344485.1, 267 aa)
- TrpB, Tryptophan synthase beta chain (COG0133; EC 4.2.1.20): CHY_RS07385 (WP_011344486.1, 402 aa)
- TrpB2, Predicted alternative tryptophan synthase beta-subunit (paralog of TrpB) (COG1350; EC 4.2.1.20): CHY_RS03400 (WP_011343681.1, 425 aa)
Not found in this genome: AroG1 (COG0722), AroG2 (COG3200), AroD (COG0710), AroK2 (COG1685), PheA (COG1605)

Pathway or system: Aromatic amino acid biosynthesis.
